Organism: Aliivibrio salmonicida LFI1238. Proteins placed by automatic annotation (unreviewed entries).

Sub-pathway: ppGpp from GDP
Step 1 of 1: guanosine-3',5'-bis(diphosphate) 3'-diphosphatase (EC 3.1.7.2). Genes: spoT (VSAL_I0212, B6EPJ4)
  guanosine 3',5'-bis(diphosphate) + H2O = GDP + diphosphate + H(+) [RHEA:14253]

Pathway: ppGpp biosynthesis (purine metabolism) in Aliivibrio salmonicida LFI1238.
